Xylene degradation - Brevibacterium linens BS258
KEGG pathway bly00622
Organism: Brevibacterium linens BS258 (Prokaryotes > Bacteria > Actinomycetota > Brevibacterium)
Projected from a reference pathway through KEGG orthologs, so not all of it need apply to this organism.
Class: Metabolism > Xenobiotics biodegradation and metabolism

Reactions:
p-Tolualdehyde => Toluate. p-Tolualdehyde + NADP+ + H2O <=> Toluate + NADPH + H+ (R05289, EC 1.2.1.28). Catalysed by benzaldehyde dehydrogenase (NAD): A2T55_04280.
2-Methylbenzaldehyde => o-Toluate. 2-Methylbenzaldehyde + NADP+ + H2O <=> o-Toluate + NADPH + H+ (R05663, EC 1.2.1.28). Catalysed by benzaldehyde dehydrogenase (NAD): A2T55_04280.
3-Methylbenzaldehyde => m-Methylbenzoate. 3-Methylbenzaldehyde + NADP+ + H2O <=> m-Methylbenzoate + NADPH + H+ (R05664, EC 1.2.1.28). Catalysed by benzaldehyde dehydrogenase (NAD): A2T55_04280.
4-Methylcatechol => 2-Hydroxy-5-methyl-cis,cis-muconic semialdehyde. 4-Methylcatechol + Oxygen <=> 2-Hydroxy-5-methyl-cis,cis-muconic semialdehyde (R05295, EC 1.13.11.2). Catalysed by catechol 2,3-dioxygenase: A2T55_06690.
2,3-Dihydroxytoluene => 2-Hydroxy-6-keto-2,4-heptadienoate. 2,3-Dihydroxytoluene + Oxygen <=> 2-Hydroxy-6-keto-2,4-heptadienoate (R04089, EC 1.13.11.2). Catalysed by catechol 2,3-dioxygenase: A2T55_06690.
